Organism: Pisum sativum
Source: MapMan bin assignment (PLAZA 5.0)

Polypeptide (6):
Psat0s4506g0080, Psat1g178680, Psat1g178720, Psat1g178760, Psat2g012240, Psat5g173760

MapMan bin: Phytohormone action > signalling peptides > CRP (cysteine-rich-peptide) category > STIG1-peptide activity
Identifier: 11.10.2.2
Parent bin: Phytohormone action > signalling peptides > CRP (cysteine-rich-peptide) category
Child terms with annotated genes: Phytohormone action > signalling peptides > CRP (cysteine-rich-peptide) category > STIG1-peptide activity > STIG1/GRI-precursor polypeptide (6)
